Organism: Frieseomelitta varia. Proteins placed by automatic annotation (unreviewed entries).

Sub-pathway: serotonin from L-tryptophan
Step 1 of 2: tryptophan 5-monooxygenase (EC 1.14.16.4). Genes: E2986_10729 (A0A833RPY3)
  (6R)-L-erythro-5,6,7,8-tetrahydrobiopterin + L-tryptophan + O2 = 5-hydroxy-L-tryptophan + (4aS,6R)-4a-hydroxy-L-erythro-5,6,7,8-tetrahydrobiopterin [RHEA:16709]

Pathway: serotonin biosynthesis (aromatic compound metabolism) in Frieseomelitta varia.
